Lysine biosynthesis - Lactobacillus panisapium
KEGG pathway lpai00300
Organism: Lactobacillus panisapium (Prokaryotes > Bacteria > Bacilli > Lactobacillus)
Projected from a reference pathway through KEGG orthologs, so not all of it need apply to this organism.
Class: Metabolism > Amino acid metabolism

Lysine biosynthesis, acetyl-DAP pathway, aspartate => lysine (module M00525, complete in this genome)
1) L-Aspartate => 4-Phospho-L-aspartate. ATP + L-Aspartate <=> ADP + 4-Phospho-L-aspartate (R00480, EC 2.7.2.4). Catalysed by aspartate kinase: GYM71_09880.
2) 4-Phospho-L-aspartate => L-Aspartate 4-semialdehyde. L-Aspartate 4-semialdehyde + Orthophosphate + NADP+ <=> 4-Phospho-L-aspartate + NADPH + H+ (R02291, EC 1.2.1.11). Catalysed by aspartate-semialdehyde dehydrogenase: GYM71_09845.
3) L-Aspartate 4-semialdehyde => (2S,4S)-4-Hydroxy-2,3,4,5-tetrahydrodipicolinate. L-Aspartate 4-semialdehyde + Pyruvate <=> (2S,4S)-4-Hydroxy-2,3,4,5-tetrahydrodipicolinate + H2O (R10147, EC 4.3.3.7). Catalysed by 4-hydroxy-tetrahydrodipicolinate synthase: dapA (GYM71_01285), dapA (GYM71_09860).
4) (2S,4S)-4-Hydroxy-2,3,4,5-tetrahydrodipicolinate => 2,3,4,5-Tetrahydrodipicolinate. 2,3,4,5-Tetrahydrodipicolinate + NAD+ + H2O <=> (2S,4S)-4-Hydroxy-2,3,4,5-tetrahydrodipicolinate + NADH + H+ (R04198, EC 1.17.1.8). Catalysed by 4-hydroxy-tetrahydrodipicolinate reductase: GYM71_09855. Alternatively: 2,3,4,5-Tetrahydrodipicolinate + NADP+ + H2O <=> (2S,4S)-4-Hydroxy-2,3,4,5-tetrahydrodipicolinate + NADPH + H+ (R04199, EC 1.17.1.8). Catalysed by 4-hydroxy-tetrahydrodipicolinate reductase: GYM71_09855.
5) 2,3,4,5-Tetrahydrodipicolinate => N-Acetyl-L-2-amino-6-oxopimelate. 2,3,4,5-Tetrahydrodipicolinate + Acetyl-CoA + H2O <=> N-Acetyl-L-2-amino-6-oxopimelate + CoA (R04364, EC 2.3.1.89). Catalysed by tetrahydrodipicolinate N-acetyltransferase: dapD (GYM71_09870).
6) N-Acetyl-L-2-amino-6-oxopimelate => N6-Acetyl-LL-2,6-diaminoheptanedioate. N6-Acetyl-LL-2,6-diaminoheptanedioate + 2-Oxoglutarate <=> N-Acetyl-L-2-amino-6-oxopimelate + L-Glutamate (R04467, EC 2.6.1.-). Catalysed by aminotransferase: GYM71_02335, GYM71_05275, GYM71_09850.
7) N6-Acetyl-LL-2,6-diaminoheptanedioate <=> LL-2,6-Diaminoheptanedioate. N6-Acetyl-LL-2,6-diaminoheptanedioate + H2O <=> Acetate + LL-2,6-Diaminoheptanedioate (R02733, EC 3.5.1.47). Catalysed by N-acetyldiaminopimelate deacetylase: GYM71_09865.
8) LL-2,6-Diaminoheptanedioate <=> meso-2,6-Diaminoheptanedioate (R02735, EC 5.1.1.7). Catalysed by diaminopimelate epimerase: GYM71_09885.
9) meso-2,6-Diaminoheptanedioate => L-Lysine. meso-2,6-Diaminoheptanedioate <=> L-Lysine + CO2 (R00451, EC 4.1.1.20). Catalysed by diaminopimelate decarboxylase: lysA (GYM71_09875).

Further reactions
* N-Succinyl-LL-2,6-diaminoheptanedioate => LL-2,6-Diaminoheptanedioate. N-Succinyl-LL-2,6-diaminoheptanedioate + H2O <=> Succinate + LL-2,6-Diaminoheptanedioate (R02734, EC 3.5.1.18). Catalysed by succinyl-diaminopimelate desuccinylase: GYM71_08940.
* meso-2,6-Diaminoheptanedioate => UDP-N-acetylmuramoyl-L-alanyl-gamma-D-glutamyl-meso-2,6-diaminopimelate. ATP + UDP-N-acetylmuramoyl-L-alanyl-D-glutamate + meso-2,6-Diaminoheptanedioate <=> ADP + Orthophosphate + UDP-N-acetylmuramoyl-L-alanyl-gamma-D-glutamyl-meso-2,6-diaminopimelate (R02788, EC 6.3.2.13). Catalysed by UDP-N-acetylmuramoyl-L-alanyl-D-glutamate--2,6-diaminopimelate ligase: GYM71_01475.
* UDP-N-acetylmuramoyl-L-alanyl-gamma-D-glutamyl-meso-2,6-diaminopimelate => UDP-N-acetylmuramoyl-L-alanyl-D-glutamyl-6-carboxy-L-lysyl-D-alanyl-D-alanine. ATP + UDP-N-acetylmuramoyl-L-alanyl-gamma-D-glutamyl-meso-2,6-diaminopimelate + D-Alanyl-D-alanine <=> ADP + Orthophosphate + UDP-N-acetylmuramoyl-L-alanyl-D-glutamyl-6-carboxy-L-lysyl-D-alanyl-D-alanine (R04617, EC 6.3.2.10). Catalysed by UDP-N-acetylmuramoyl-tripeptide--D-alanyl-D-alanine ligase: GYM71_08080.

Modules complete in this genome
* Lysine biosynthesis, acetyl-DAP pathway, aspartate => lysine (M00525)
